# Cell cycle organisation > DNA replication > maturation > auxiliary factor (JHS1/DNA2)

Organism: Triticum dicoccoides
Source: MapMan bin assignment (PLAZA 5.0)

Genes assigned to this bin (2):
- LOC119356412 (DNA replication ATP-dependent helicase/nuclease JHS1-like)
- LOC119365592 (DNA replication ATP-dependent helicase/nuclease JHS1-like)

Identifier: 13.2.4.4
Parent bin: Cell cycle organisation > DNA replication > maturation
